A KEGG organism pathway
Organism: Agrobacterium rubi (Prokaryotes > Bacteria > Alphaproteobacteria > Agrobacterium)
Derived from the reference map by orthology, which does not show that the pathway is active here.

Reaction sequence 1:
1. Pyruvate + Thiamin diphosphate => 2-(alpha-Hydroxyethyl)thiamine diphosphate. Pyruvate + Thiamin diphosphate <=> 2-(alpha-Hydroxyethyl)thiamine diphosphate + CO2 (R00014, EC 1.2.4.1). Catalysed by pyruvate dehydrogenase E1 component subunit alpha: pdhA (G6M88_00945); pyruvate dehydrogenase E1 component subunit beta: G6M88_00940.
2. 2-(alpha-Hydroxyethyl)thiamine diphosphate + Enzyme N6-(lipoyl)lysine <=> [Dihydrolipoyllysine-residue acetyltransferase] S-acetyldihydrolipoyllysine + Thiamin diphosphate (R03270, EC 1.2.4.1). Catalysed by pyruvate dehydrogenase E1 component subunit alpha: pdhA; pyruvate dehydrogenase E1 component subunit beta: G6M88_00940.
3. [Dihydrolipoyllysine-residue acetyltransferase] S-acetyldihydrolipoyllysine <=> Acetyl-CoA + Enzyme N6-(dihydrolipoyl)lysine. Acetyl-CoA + Enzyme N6-(dihydrolipoyl)lysine <=> CoA + [Dihydrolipoyllysine-residue acetyltransferase] S-acetyldihydrolipoyllysine (R02569, EC 2.3.1.12). Catalysed by pyruvate dehydrogenase E2 component (dihydrolipoyllysine-residue acetyltransferase): G6M88_00930.
  Alternative to steps 1-3: Pyruvate => Acetyl-CoA. Pyruvate + CoA + NAD+ <=> Acetyl-CoA + CO2 + NADH + H+ (R00209, EC 1.2.1.104). Catalysed by pyruvate dehydrogenase E1 component subunit alpha: pdhA; pyruvate dehydrogenase E1 component subunit beta: G6M88_00940; dihydrolipoyl dehydrogenase: lpdA (G6M88_00920), G6M88_06610; pyruvate dehydrogenase E2 component (dihydrolipoyllysine-residue acetyltransferase): G6M88_00930.
4. Enzyme N6-(dihydrolipoyl)lysine <=> Enzyme N6-(lipoyl)lysine. Enzyme N6-(dihydrolipoyl)lysine + NAD+ <=> Enzyme N6-(lipoyl)lysine + NADH + H+ (R07618, EC 1.8.1.4). Catalysed by dihydrolipoyl dehydrogenase: lpdA, G6M88_06610.

Reaction sequence 2:
1. (S)-Malate <=> Pyruvate + CO2. (S)-Malate + NADP+ <=> Pyruvate + CO2 + NADPH + H+ (R00216, EC 1.1.1.40). Catalysed by malate dehydrogenase (oxaloacetate-decarboxylating)(NADP+): G6M88_01205, G6M88_19935.
2. Pyruvate <=> Phosphoenolpyruvate. ATP + Pyruvate + Orthophosphate <=> AMP + Phosphoenolpyruvate + Diphosphate (R00206, EC 2.7.9.1). Catalysed by pyruvate, orthophosphate dikinase: G6M88_11175.

Further reactions:
  Acetyl phosphate <=> Acetate. ATP + Acetate <=> ADP + Acetyl phosphate (R00315, EC 2.7.2.1). Catalysed by acetate kinase: G6M88_15075.
  Oxaloacetate <=> (S)-Malate. (S)-Malate + NAD+ <=> Oxaloacetate + NADH + H+ (R00342, EC 1.1.1.37). Catalysed by malate dehydrogenase: mdh (G6M88_06645), G6M88_25880.
  Phosphoenolpyruvate => Pyruvate. ATP + Pyruvate <=> ADP + Phosphoenolpyruvate (R00200, EC 2.7.1.40). Catalysed by pyruvate kinase: pyk (G6M88_05285).
  Acetate <=> Acetyl adenylate. ATP + Acetate <=> Diphosphate + Acetyl adenylate (R00316, EC 6.2.1.1). Catalysed by acetyl-CoA synthetase: acs (G6M88_06980), acs (G6M88_18365).
  Acetyl adenylate <=> Acetyl-CoA. Acetyl adenylate + CoA <=> AMP + Acetyl-CoA (R00236, EC 6.2.1.1). Catalysed by acetyl-CoA synthetase: acs.
  Acetyl-CoA => Acetoacetyl-CoA. 2 Acetyl-CoA <=> CoA + Acetoacetyl-CoA (R00238, EC 2.3.1.9). Catalysed by acetyl-CoA C-acetyltransferase: G6M88_06860, G6M88_09690.
  Acetyl-CoA => (S)-Malate. (S)-Malate + CoA <=> Acetyl-CoA + H2O + Glyoxylate (R00472, EC 2.3.3.9). Catalysed by malate synthase: G6M88_07765.
  Pyruvate => Oxaloacetate. ATP + Pyruvate + HCO3- <=> ADP + Orthophosphate + Oxaloacetate (R00344, EC 6.4.1.1). Catalysed by pyruvate carboxylase: pyc (G6M88_06970).
  Acetyl-CoA => Malonyl-CoA. ATP + Acetyl-CoA + HCO3- <=> ADP + Orthophosphate + Malonyl-CoA (R00742, EC 6.4.1.2). Catalysed by acetyl-CoA carboxylase, biotin carboxylase subunit: accC (G6M88_01270), G6M88_20910, G6M88_23550; acetyl-CoA carboxylase carboxyl transferase subunit alpha: G6M88_21315; acetyl-CoA carboxylase carboxyl transferase subunit beta: G6M88_07635; acetyl-CoA carboxylase biotin carboxyl carrier protein: G6M88_01265, G6M88_20905, G6M88_23545; acetyl-CoA/propionyl-CoA/long-chain acyl-CoA carboxylase, biotin carboxylase, biotin carboxyl carrier protein: G6M88_19580.
  Acetyl-CoA => alpha-Isopropylmalate. alpha-Isopropylmalate + CoA <=> Acetyl-CoA + 3-Methyl-2-oxobutanoic acid + H2O (R01213, EC 2.3.3.13). Catalysed by 2-isopropylmalate synthase: leuA (G6M88_03870).
  (R)-Lactate => Pyruvate. (R)-Lactate + 2 Ferricytochrome c <=> Pyruvate + 2 Ferrocytochrome c + 2 H+ (R00197, EC 1.1.2.4). Catalysed by D-lactate dehydrogenase (cytochrome): G6M88_02845.
  Oxaloacetate <=> Phosphoenolpyruvate. ATP + Oxaloacetate <=> ADP + Phosphoenolpyruvate + CO2 (R00341, EC 4.1.1.49). Catalysed by phosphoenolpyruvate carboxykinase (ATP): G6M88_07705.
  Phosphoenolpyruvate => Pyruvate. Nucleoside triphosphate + Pyruvate <=> NDP + Phosphoenolpyruvate (R02320, EC 2.7.1.40). Catalysed by pyruvate kinase: pyk.
  (S)-Malate <=> Fumarate. (S)-Malate <=> Fumarate + H2O (R01082, EC 4.2.1.2). Catalysed by fumarate hydratase, class II: fumC (G6M88_00020).
  (S)-Malate <=> Oxaloacetate. (S)-Malate + FAD <=> Oxaloacetate + FADH2 (R01257, EC 1.1.5.4). Catalysed by malate dehydrogenase (quinone): mqo (G6M88_11230).
  (S)-Lactate => Pyruvate. (S)-Lactate + 2 Ferricytochrome c <=> Pyruvate + 2 Ferrocytochrome c + 2 H+ (R00196, EC 1.1.2.3). Catalysed by L-lactate dehydrogenase (cytochrome): G6M88_04140, G6M88_22345.
  Ethanol <=> Acetaldehyde. Ethanol + NADP+ <=> Acetaldehyde + NADPH + H+ (R00746, EC 1.1.1.2). Catalysed by alcohol dehydrogenase (NADP+): G6M88_01700, G6M88_23125.
  Acetaldehyde <=> Acetate. Acetaldehyde + NAD+ + H2O <=> Acetate + NADH + H+ (R00710, EC 1.2.1.3). Catalysed by aldehyde dehydrogenase (NAD+): G6M88_21665.
  Acetaldehyde <=> Acetate. Acetaldehyde + NADP+ + H2O <=> Acetate + NADPH + H+ (R00711, EC 1.2.1.-). Catalysed by aldehyde dehydrogenase: G6M88_03660.
  Ethanol <=> Acetaldehyde. Ethanol + NAD+ <=> Acetaldehyde + NADH + H+ (R00754, EC 1.1.1.1). Catalysed by alcohol dehydrogenase: G6M88_03295; S-(hydroxymethyl)glutathione dehydrogenase / alcohol dehydrogenase: G6M88_00165.
  (R)-S-Lactoylglutathione => (R)-Lactate. (R)-S-Lactoylglutathione + H2O <=> Glutathione + (R)-Lactate (R01736, EC 3.1.2.6). Catalysed by hydroxyacylglutathione hydrolase: G6M88_03585, gloB (G6M88_18205).
  (R)-Lactaldehyde <=> Methylglyoxal. (R)-Lactaldehyde + NAD+ <=> Methylglyoxal + NADH + H+ (R02527, EC 1.1.1.79). Catalysed by glyoxylate/hydroxypyruvate reductase: G6M88_16685, G6M88_19830, G6M88_21675.
  (R)-S-Lactoylglutathione <=> Methylglyoxal. (R)-S-Lactoylglutathione <=> Glutathione + Methylglyoxal (R02530, EC 4.4.1.5). Catalysed by lactoylglutathione lyase: G6M88_02295, G6M88_03155, G6M88_04685, G6M88_23710.

Compounds on the reference map, across all species:
Pyruvate; Acetyl-CoA; Acetate; Oxaloacetate; Succinate; Formate; Thiamin diphosphate; Phosphoenolpyruvate; Malonyl-CoA; Acetaldehyde; Fumarate; (S)-Malate; (S)-Lactate; Acetyl phosphate; (R)-Lactate; Acetoacetyl-CoA; (S)-Lactaldehyde; Ethanol; Methylglyoxal; (R)-Lactaldehyde; (R)-2-Hydroxybutane-1,2,4-tricarboxylate; (R)-2-Ethylmalate; alpha-Isopropylmalate; Acetylenedicarboxylate; (R)-S-Lactoylglutathione; 2-Hydroxyethylenedicarboxylate; 2-(alpha-Hydroxyethyl)thiamine diphosphate; Acetyl adenylate; 2-Propylmalate; Enzyme N6-(lipoyl)lysine; Enzyme N6-(dihydrolipoyl)lysine; [Dihydrolipoyllysine-residue acetyltransferase] S-acetyldihydrolipoyllysine

The pathway described above: Pyruvate metabolism - Agrobacterium rubi
KEGG pathway arui00620
Class: Metabolism > Carbohydrate metabolism

Modules complete in this genome:
  Pyruvate oxidation, pyruvate => acetyl-CoA (M00307)
  CAM (Crassulacean acid metabolism), light (M00169)

Related pathways:
  Glycolysis / Gluconeogenesis; Citrate cycle (TCA cycle); Fatty acid biosynthesis; Alanine, aspartate and glutamate metabolism; Glycine, serine and threonine metabolism; Valine, leucine and isoleucine biosynthesis; Lysine biosynthesis; Glyoxylate and dicarboxylate metabolism; Propanoate metabolism; Butanoate metabolism; Nicotinate and nicotinamide metabolism
